Organism: Manihot esculenta
Source: MapMan bin assignment (MapMan store resource 540)

Genes assigned to this bin (1):
- LOC110601768 (exosome complex exonuclease RRP46 homolog)

MapMan bin: RNA processing > RNA homeostasis > Exosome complex > EXO9 core complex > component RRP46
Identifier: 16.4.2.1.6
Parent bin: RNA processing > RNA homeostasis > Exosome complex > EXO9 core complex
